KEGG_PECTINESTERASE
Populus trichocarpa, PlantGSEA

pectinesterase

Genes (12):
- Potri.001G162400
- Potri.001G209200
- Potri.002G145500
- Potri.003G072800
- Potri.004G128900
- Potri.006G134500
- Potri.008G011100
- Potri.010G247700
- Potri.014G067100
- Potri.015G127700
- Potri.018G068400
- Potri.T007200
